MapMan bin: Protein biosynthesis > organelle machinery > mitochondrial ribosome > small ribosomal subunit proteome > component mtRPS14
Species: Coffea canephora
Database: MapMan bin assignment (PLAZA 5.0)
Identifier: 17.7.1.2.12
Parent bin: Protein biosynthesis > organelle machinery > mitochondrial ribosome > small ribosomal subunit proteome

Genes assigned to this bin (1):
- Cc11_g04750
